A KEGG organism pathway
Organism: Panulirus ornatus (ornate spiny lobster) (Eukaryotes > Animals > other Arthropods > Crustaceans)
The steps and any description are KEGG's general ones. This genome's genes are matched to them by orthology.
Only part of this genome's gene assignments is listed here.

Genes:
  ome (139746901): dipeptidyl-peptidase 4 [K01278; EC 3.4.14.5]
  Egfr (139745971): epidermal growth factor receptor [K04361; EC 2.7.10.1]
  139756364: CD81 antigen [K06508]
  139745725: lysosomal-associated membrane protein 1/2 [K06528]
  TSG101 (139753148): ESCRT-I complex subunit TSG101 [K12183]
  139753231: vacuolar protein-sorting-associated protein 4 [K12196]
  Vps4 (139756320): vacuolar protein-sorting-associated protein 4 [K12196]
  Chmp1 (139751212): charged multivesicular body protein 1 [K12197]
  139755162: charged multivesicular body protein 1 [K12197]
  ALiX (139748484): programmed cell death 6-interacting protein [K12200]
  139746475: charged multivesicular body protein 7 [K15053]
  Ist1 (139764775): vacuolar protein sorting-associated protein IST1 [K19476]
  139764886: vacuolar protein sorting-associated protein IST1 [K19476]

The pathway described above: Virion - Hepatitis viruses - Panulirus ornatus (ornate spiny lobster)
KEGG pathway porn03272
Class: Genetic Information Processing > Information processing in viruses
